L-valine biosynthesis in Dehalogenimonas formicexedens

Class: Amino-acid biosynthesis. Proteins placed by automatic annotation (unreviewed entries).

Sub-pathway: L-valine from pyruvate
Step 1 of 4: acetolactate synthase (EC 2.2.1.6). Genes: ilvB (Dform_00726, A0A1P8F6H1), ilvH (Dform_00727, A0A1P8F6V7)
  2 pyruvate + H(+) = (2S)-2-acetolactate + CO2 [RHEA:25249]
Step 2 of 4: ketol-acid reductoisomerase (NADP(+)) (EC 1.1.1.86); ketol-acid reductoisomerase [NAD(P)(+)] (EC 1.1.1.383). Genes: ilvC (Dform_00728, A0A1P8F6J0)
  (2R)-2,3-dihydroxy-3-methylbutanoate + NADP(+) = (2S)-2-acetolactate + NADPH + H(+) [RHEA:22068]
  (2R,3R)-2,3-dihydroxy-3-methylpentanoate + NADP(+) = (S)-2-ethyl-2-hydroxy-3-oxobutanoate + NADPH + H(+) [RHEA:13493]
Step 3 of 4: dihydroxy-acid dehydratase (EC 4.2.1.9). Genes: ilvD (Dform_00725, A0A1P8F6L4)
  (2R)-2,3-dihydroxy-3-methylbutanoate = 3-methyl-2-oxobutanoate + H2O [RHEA:24809]
  (2R,3R)-2,3-dihydroxy-3-methylpentanoate = (S)-3-methyl-2-oxopentanoate + H2O [RHEA:27694]
Step 4 of 4: branched-chain-amino-acid transaminase (EC 2.6.1.42). Genes: ilvE (Dform_00023, A0A1P8F4J3)
  L-leucine + 2-oxoglutarate = 4-methyl-2-oxopentanoate + L-glutamate [RHEA:18321]
  L-valine + 2-oxoglutarate = 3-methyl-2-oxobutanoate + L-glutamate [RHEA:24813]
  L-isoleucine + 2-oxoglutarate = (S)-3-methyl-2-oxopentanoate + L-glutamate [RHEA:24801]
